Cell cycle organisation > mitosis and meiosis > meiotic recombination > meiotic double strand break initiation > accessory protein (DFO)
Petunia axillaris, MapMan bin assignment (PLAZA 5.0)

Identifier: 13.3.5.2.5
Parent bin: Cell cycle organisation > mitosis and meiosis > meiotic recombination > meiotic double strand break initiation

Genes assigned to this bin (1):
- Peaxi162Scf00390g00079
